IMP biosynthesis via salvage pathway in Sulfitobacter brevis

Class: Purine metabolism. Proteins placed by automatic annotation (unreviewed entries).

Sub-pathway: IMP from hypoxanthine
Step 1 of 1: hypoxanthine phosphoribosyltransferase (EC 2.4.2.8). Genes: SAMN04488523_102277 (A0A1I1UWR4)
  GMP + diphosphate = guanine + 5-phospho-alpha-D-ribose 1-diphosphate [RHEA:25424]
  IMP + diphosphate = hypoxanthine + 5-phospho-alpha-D-ribose 1-diphosphate [RHEA:17973]
